Pathway: Ubiquinone and other terpenoid-quinone biosynthesis - Pseudomonas defluvii
KEGG pathway pdeu00130
Organism: Pseudomonas defluvii (Prokaryotes > Bacteria > other Gammaproteobacteria > Pseudomonas)
Derived from the reference map by orthology, which does not show that the pathway is active here.
Only part of this genome's gene assignments is listed here.
Class: Metabolism > Metabolism of cofactors and vitamins

## Ubiquinone biosynthesis, prokaryotes, chorismate (+ polyprenyl-PP) => ubiquinol (module M00117, complete in this genome)
Step 1: Chorismate <=> 4-Hydroxybenzoate. 4-Hydroxybenzoate + Pyruvate <=> Chorismate (R01302, EC 4.1.3.40). Catalysed by chorismate lyase: QEP73_04530.
Step 2: 4-Hydroxybenzoate + all-trans-Polyprenyl diphosphate => 4-Hydroxy-3-polyprenylbenzoate. all-trans-Polyprenyl diphosphate + 4-Hydroxybenzoate <=> 4-Hydroxy-3-polyprenylbenzoate + Diphosphate (R05000, EC 2.5.1.39). Catalysed by 4-hydroxybenzoate polyprenyltransferase: ubiA (QEP73_04535).
Step 3: 4-Hydroxy-3-polyprenylbenzoate => 2-Polyprenylphenol. 2-Polyprenylphenol + CO2 <=> 4-Hydroxy-3-polyprenylbenzoate (R04985, EC 4.1.1.98). Catalysed by 4-hydroxy-3-polyprenylbenzoate decarboxylase: ubiD (QEP73_06405); flavin prenyltransferase: ubiX (QEP73_02095).
Step 4: 2-Polyprenylphenol => 2-Polyprenyl-6-hydroxyphenol. Reaction R08768.
Step 5: 2-Polyprenyl-6-hydroxyphenol => 2-Polyprenyl-6-methoxyphenol. 2-Polyprenyl-6-hydroxyphenol + S-Adenosyl-L-methionine <=> 2-Polyprenyl-6-methoxyphenol + S-Adenosyl-L-homocysteine (R08769, EC 2.1.1.222). Catalysed by 2-polyprenyl-6-hydroxyphenyl methylase / 3-demethylubiquinone-9 3-methyltransferase: ubiG (QEP73_22655).
Step 6: 2-Polyprenyl-6-methoxyphenol => 2-Methoxy-6-all-trans-polyprenyl-1,4-benzoquinol. 2-Polyprenyl-6-methoxyphenol + Oxygen <=> 2-Methoxy-6-all-trans-polyprenyl-1,4-benzoquinol + H2O (R12658, EC 1.14.13.-). Catalysed by 2-octaprenyl-6-methoxyphenol hydroxylase: ubiH (QEP73_03870).
Step 7: 2-Methoxy-6-all-trans-polyprenyl-1,4-benzoquinol => 5-Methoxy-2-methyl-3-(all-trans-polyprenyl)benzene-1,4-diol. S-Adenosyl-L-methionine + 2-Methoxy-6-all-trans-polyprenyl-1,4-benzoquinol <=> S-Adenosyl-L-homocysteine + 5-Methoxy-2-methyl-3-(all-trans-polyprenyl)benzene-1,4-diol (R09737, EC 2.1.1.201). Catalysed by demethylmenaquinone methyltransferase / 2-methoxy-6-polyprenyl-1,4-benzoquinol methylase: ubiE (QEP73_07190).
Step 8: 5-Methoxy-2-methyl-3-(all-trans-polyprenyl)benzene-1,4-diol => 3-Demethylubiquinol. Reaction R12067.
Step 9: 3-Demethylubiquinol => Ubiquinol. S-Adenosyl-L-methionine + 3-Demethylubiquinol <=> S-Adenosyl-L-homocysteine + Ubiquinol (R12657, EC 2.1.1.64). Catalysed by 2-polyprenyl-6-hydroxyphenyl methylase / 3-demethylubiquinone-9 3-methyltransferase: ubiG.

## Further reactions
- Demethylmenaquinol => Menaquinol. Demethylmenaquinol + S-Adenosyl-L-methionine <=> Menaquinol + S-Adenosyl-L-homocysteine (R09736, EC 2.1.1.163). Catalysed by demethylmenaquinone methyltransferase / 2-methoxy-6-polyprenyl-1,4-benzoquinol methylase: ubiE.
- Phylloquinone => Phylloquinol. Phylloquinone + NADH + H+ <=> Phylloquinol + NAD+ (R03816, EC 1.6.5.2). Catalysed by NAD(P)H dehydrogenase (quinone): QEP73_08965; NAD(P)H dehydrogenase (quinone): wrbA (QEP73_23180).
- Menaquinone => Menaquinol. Menaquinone + H+ + NADH <=> Menaquinol + NAD+ (R02964, EC 1.6.5.2). Catalysed by NAD(P)H dehydrogenase (quinone): QEP73_08965; NAD(P)H dehydrogenase (quinone): wrbA.
- 4-Hydroxybenzoyl-CoA => 4-Hydroxybenzoate. 4-Hydroxybenzoyl-CoA + H2O <=> 4-Hydroxybenzoate + CoA (R01301, EC 3.1.2.23). Catalysed by 4-hydroxybenzoyl-CoA thioesterase: ybgC (QEP73_10920).
- 2-Polyprenyl-6-methoxyphenol + Oxygen <=> 2-Polyprenyl-6-methoxy-1,4-benzoquinone + H2O (R08773, EC 1.14.13.-). Catalysed by 2-octaprenyl-6-methoxyphenol hydroxylase: ubiH.
- 2-Polyprenyl-6-methoxy-1,4-benzoquinone + S-Adenosyl-L-methionine <=> 2-Polyprenyl-3-methyl-6-methoxy-1,4-benzoquinone + S-Adenosyl-L-homocysteine (R08774). Catalysed by demethylmenaquinone methyltransferase / 2-methoxy-6-polyprenyl-1,4-benzoquinol methylase: ubiE.

## Modules complete in this genome
- Ubiquinone biosynthesis, prokaryotes, chorismate (+ polyprenyl-PP) => ubiquinol (M00117)
